1-deoxy-D-xylulose 5-phosphate biosynthesis in Psychroflexus torquis ATCC 700755

Class: Metabolic intermediate biosynthesis. Proteins placed by automatic annotation (unreviewed entries).

Sub-pathway: 1-deoxy-D-xylulose 5-phosphate from D-glyceraldehyde 3-phosphate and pyruvate
Step 1 of 1: 1-deoxy-D-xylulose-5-phosphate synthase (EC 2.2.1.7). Genes: dxs (P700755_002009, K4ITJ4)
  D-glyceraldehyde 3-phosphate + pyruvate + H(+) = 1-deoxy-D-xylulose 5-phosphate + CO2 [RHEA:12605]
